Clusters of the STRING functional association network
Organism: Streptomyces xanthophaeus

Mixed, incl. Phospholipid metabolism, and 3-hydroxyacyl-[acyl-carrier-protein] dehydratase activity: GCA_000725805_00832, GCA_000725805_00833, GCA_000725805_00834, GCA_000725805_00835, GCA_000725805_00836, GCA_000725805_00838, GCA_000725805_00839, GCA_000725805_00841, GCA_000725805_05501, GCA_000725805_06810, GCA_000725805_07459
Phospholipid metabolism, and Cytidylyltransferase activity: GCA_000725805_00832, GCA_000725805_00833, GCA_000725805_05501, GCA_000725805_06810, GCA_000725805_07459
Mixed, incl. Lipase (class 2), and Glycerolipid metabolism: GCA_000725805_03675, GCA_000725805_04458, GCA_000725805_04459, GCA_000725805_04530, GCA_000725805_05838, GCA_000725805_05934, GCA_000725805_05935, GCA_000725805_06679, GCA_000725805_06680, GCA_000725805_07699, GCA_000725805_07700, GCA_000725805_07701
Fatty acid biosynthesis, and Carboxyl transferase domain: GCA_000725805_00024, GCA_000725805_00025, GCA_000725805_00890, GCA_000725805_01350, GCA_000725805_01352, GCA_000725805_04512, GCA_000725805_04513, GCA_000725805_04515, GCA_000725805_04533, GCA_000725805_05228, GCA_000725805_05229, GCA_000725805_05585, GCA_000725805_05586, GCA_000725805_05754, GCA_000725805_05756, GCA_000725805_05757, GCA_000725805_05762, GCA_000725805_05939, GCA_000725805_06099, GCA_000725805_06238, GCA_000725805_06239, GCA_000725805_07601, GCA_000725805_07634
Mixed, incl. Lipase (class 2), and Glycerol metabolism: GCA_000725805_03675, GCA_000725805_04530, GCA_000725805_05838, GCA_000725805_07699, GCA_000725805_07700, GCA_000725805_07701
Fatty acid biosynthesis, and 3-Oxoacyl-[acyl-carrier-protein (ACP)] synthase III: GCA_000725805_00024, GCA_000725805_00025, GCA_000725805_00890, GCA_000725805_01350, GCA_000725805_01352, GCA_000725805_04512, GCA_000725805_04513, GCA_000725805_04515, GCA_000725805_05228, GCA_000725805_05229, GCA_000725805_07634
Mixed, incl. DNA alkylation repair enzyme, and Antibiotic resistance: GCA_000725805_02257, GCA_000725805_03979, GCA_000725805_03980, GCA_000725805_03981, GCA_000725805_03982, GCA_000725805_03983, GCA_000725805_06264
Mixed, incl. FAD binding, and Methyltransferase: GCA_000725805_00150, GCA_000725805_00198, GCA_000725805_00599, GCA_000725805_00600, GCA_000725805_00601, GCA_000725805_00602, GCA_000725805_00876, GCA_000725805_00877, GCA_000725805_00878, GCA_000725805_00879, GCA_000725805_00920, GCA_000725805_01057, GCA_000725805_01363, GCA_000725805_02206, GCA_000725805_02209, GCA_000725805_02247, GCA_000725805_02379, GCA_000725805_02380, GCA_000725805_02389, GCA_000725805_02445, GCA_000725805_02463, GCA_000725805_02531, GCA_000725805_02532, GCA_000725805_02572, GCA_000725805_02617, GCA_000725805_02687, GCA_000725805_02816, GCA_000725805_02900, GCA_000725805_03066, GCA_000725805_03168, GCA_000725805_03850, GCA_000725805_03853, GCA_000725805_04047, GCA_000725805_04202, GCA_000725805_04300, GCA_000725805_04335, GCA_000725805_04400, GCA_000725805_04401, GCA_000725805_04591, GCA_000725805_04829, GCA_000725805_04830, GCA_000725805_04831, GCA_000725805_04832, GCA_000725805_05057, GCA_000725805_05225, GCA_000725805_05271, GCA_000725805_05694, GCA_000725805_06154, GCA_000725805_06165, GCA_000725805_06786, GCA_000725805_06937, GCA_000725805_06967, GCA_000725805_07414, GCA_000725805_07606, GCA_000725805_07749, GCA_000725805_07750
Mixed, incl. FAD binding, and Methyltransferase domain: GCA_000725805_00150, GCA_000725805_00198, GCA_000725805_00599, GCA_000725805_00600, GCA_000725805_00601, GCA_000725805_00602, GCA_000725805_00920, GCA_000725805_01057, GCA_000725805_01363, GCA_000725805_02206, GCA_000725805_02209, GCA_000725805_02247, GCA_000725805_02379, GCA_000725805_02380, GCA_000725805_02389, GCA_000725805_02445, GCA_000725805_02463, GCA_000725805_02531, GCA_000725805_02532, GCA_000725805_02572, GCA_000725805_02617, GCA_000725805_02687, GCA_000725805_02816, GCA_000725805_02900, GCA_000725805_03066, GCA_000725805_03168, GCA_000725805_03850, GCA_000725805_03853, GCA_000725805_04047, GCA_000725805_04202, GCA_000725805_04300, GCA_000725805_04335, GCA_000725805_04400, GCA_000725805_04401, GCA_000725805_04591, GCA_000725805_05057, GCA_000725805_05225, GCA_000725805_05271, GCA_000725805_05694, GCA_000725805_06154, GCA_000725805_06165, GCA_000725805_06786, GCA_000725805_06937, GCA_000725805_06967, GCA_000725805_07414, GCA_000725805_07606, GCA_000725805_07749, GCA_000725805_07750
Mixed, incl. FAD binding, and Methyltransferase domain: GCA_000725805_00150, GCA_000725805_00198, GCA_000725805_00599, GCA_000725805_00600, GCA_000725805_00601, GCA_000725805_00602, GCA_000725805_00920, GCA_000725805_01057, GCA_000725805_01363, GCA_000725805_02206, GCA_000725805_02209, GCA_000725805_02247, GCA_000725805_02379, GCA_000725805_02380, GCA_000725805_02389, GCA_000725805_02463, GCA_000725805_02531, GCA_000725805_02532, GCA_000725805_02617, GCA_000725805_02687, GCA_000725805_03066, GCA_000725805_03168, GCA_000725805_03850, GCA_000725805_03853, GCA_000725805_04047, GCA_000725805_04335, GCA_000725805_04400, GCA_000725805_04401, GCA_000725805_04591, GCA_000725805_05057, GCA_000725805_05225, GCA_000725805_05271, GCA_000725805_05694, GCA_000725805_06154, GCA_000725805_06165, GCA_000725805_06786, GCA_000725805_06967, GCA_000725805_07414, GCA_000725805_07606, GCA_000725805_07749, GCA_000725805_07750
Mixed, incl. FAD binding, and Methyltransferase domain: GCA_000725805_00150, GCA_000725805_00599, GCA_000725805_00600, GCA_000725805_00601, GCA_000725805_00602, GCA_000725805_00920, GCA_000725805_01363, GCA_000725805_02206, GCA_000725805_02247, GCA_000725805_02379, GCA_000725805_02380, GCA_000725805_02389, GCA_000725805_02463, GCA_000725805_02531, GCA_000725805_02532, GCA_000725805_02617, GCA_000725805_02687, GCA_000725805_03066, GCA_000725805_03850, GCA_000725805_03853, GCA_000725805_04335, GCA_000725805_04400, GCA_000725805_04401, GCA_000725805_04591, GCA_000725805_05057, GCA_000725805_05225, GCA_000725805_06154, GCA_000725805_06786, GCA_000725805_07414, GCA_000725805_07606, GCA_000725805_07749, GCA_000725805_07750
Mixed, incl. FAD binding domain, and Methyltransferase domain: GCA_000725805_00150, GCA_000725805_00920, GCA_000725805_01363, GCA_000725805_02206, GCA_000725805_02247, GCA_000725805_02379, GCA_000725805_02380, GCA_000725805_02389, GCA_000725805_02463, GCA_000725805_02531, GCA_000725805_02532, GCA_000725805_02617, GCA_000725805_02687, GCA_000725805_03066, GCA_000725805_03850, GCA_000725805_03853, GCA_000725805_04335, GCA_000725805_04591, GCA_000725805_05057, GCA_000725805_05225, GCA_000725805_06154, GCA_000725805_06786, GCA_000725805_07414, GCA_000725805_07606
Thiolase, N-terminal domain, and Malonyltransferase activity: GCA_000725805_01352, GCA_000725805_04512, GCA_000725805_04513, GCA_000725805_04515, GCA_000725805_05229
Mixed, incl. FAD binding domain, and O-methyltransferase domain: GCA_000725805_00150, GCA_000725805_00920, GCA_000725805_01363, GCA_000725805_02206, GCA_000725805_02247, GCA_000725805_02379, GCA_000725805_02380, GCA_000725805_02463, GCA_000725805_02617, GCA_000725805_03066, GCA_000725805_03850, GCA_000725805_03853, GCA_000725805_04591, GCA_000725805_05057, GCA_000725805_05225, GCA_000725805_06154, GCA_000725805_06786, GCA_000725805_07414, GCA_000725805_07606
FAD binding domain, and Glutamate decarboxylase activity: GCA_000725805_00150, GCA_000725805_01363, GCA_000725805_02247, GCA_000725805_02379, GCA_000725805_02380, GCA_000725805_02617, GCA_000725805_03066, GCA_000725805_03850, GCA_000725805_04591, GCA_000725805_05057, GCA_000725805_06786, GCA_000725805_07414, GCA_000725805_07606
FAD binding domain, and Glutamate decarboxylase activity: GCA_000725805_01363, GCA_000725805_02247, GCA_000725805_02617, GCA_000725805_03066, GCA_000725805_04591, GCA_000725805_06786, GCA_000725805_07414, GCA_000725805_07606
Methyltransferase domain, and FAD binding domain: GCA_000725805_00150, GCA_000725805_02379, GCA_000725805_02380, GCA_000725805_03850, GCA_000725805_05057
Mixed, incl. Trypsin-like serine protease, and Zinc-dependent metalloprotease: GCA_000725805_00198, GCA_000725805_02209, GCA_000725805_03168, GCA_000725805_04047, GCA_000725805_05271, GCA_000725805_06967
Mixed, incl. Dioxygenase, and Putative cyclase: GCA_000725805_02445, GCA_000725805_02816, GCA_000725805_02900, GCA_000725805_04202, GCA_000725805_06937
Mixed, incl. Methyltransferase domain, and Terpene biosynthetic process: GCA_000725805_05245, GCA_000725805_05246, GCA_000725805_06604, GCA_000725805_06605, GCA_000725805_06606
Mostly uncharacterized, incl. Cell division protein SepF, and Homocysteine S-methyltransferase: GCA_000725805_06563, GCA_000725805_06564, GCA_000725805_06565, GCA_000725805_06566, GCA_000725805_06567, GCA_000725805_06568, GCA_000725805_06569, GCA_000725805_06570, GCA_000725805_06571, GCA_000725805_06572, GCA_000725805_06573, GCA_000725805_06574
Mixed, incl. Cell division protein SepF, and Nucleoside triphosphate catabolic process: GCA_000725805_06563, GCA_000725805_06564, GCA_000725805_06565, GCA_000725805_06566, GCA_000725805_06567, GCA_000725805_06568
Mixed, incl. Homocysteine S-methyltransferase, and AAA domain: GCA_000725805_06569, GCA_000725805_06570, GCA_000725805_06571, GCA_000725805_06572, GCA_000725805_06573
Mixed, incl. Isoprenoid biosynthetic process, and Sesquiterpenoid and triterpenoid biosynthesis: GCA_000725805_00158, GCA_000725805_00463, GCA_000725805_00589, GCA_000725805_00908, GCA_000725805_00909, GCA_000725805_00968, GCA_000725805_00971, GCA_000725805_00972, GCA_000725805_00973, GCA_000725805_00974, GCA_000725805_00975, GCA_000725805_00978, GCA_000725805_00979, GCA_000725805_00980, GCA_000725805_00981, GCA_000725805_00982, GCA_000725805_00983, GCA_000725805_00984, GCA_000725805_01929, GCA_000725805_02134, GCA_000725805_04409, GCA_000725805_04410, GCA_000725805_04421, GCA_000725805_04582, GCA_000725805_04716, GCA_000725805_04837, GCA_000725805_05458, GCA_000725805_05460, GCA_000725805_05632, GCA_000725805_05666, GCA_000725805_05922, GCA_000725805_05923, GCA_000725805_06130, GCA_000725805_06131, GCA_000725805_06132, GCA_000725805_06140, GCA_000725805_06141, GCA_000725805_06329, GCA_000725805_06330, GCA_000725805_06619, GCA_000725805_06725, GCA_000725805_07024, GCA_000725805_07112, GCA_000725805_07113, GCA_000725805_07114, GCA_000725805_07120, GCA_000725805_07121, GCA_000725805_07628, GCA_000725805_07629, GCA_000725805_07630, GCA_000725805_07631, GCA_000725805_07632, GCA_000725805_07633, GCA_000725805_07644
Isoprenoid biosynthetic process, and CDP-diacylglycerol-glycerol-3-phosphate 3-phosphatidyltransferase activity: GCA_000725805_00589, GCA_000725805_00968, GCA_000725805_00971, GCA_000725805_00972, GCA_000725805_00973, GCA_000725805_00974, GCA_000725805_00975, GCA_000725805_00978, GCA_000725805_00979, GCA_000725805_00980, GCA_000725805_00981, GCA_000725805_00982, GCA_000725805_00983, GCA_000725805_00984, GCA_000725805_01929, GCA_000725805_04582, GCA_000725805_05458, GCA_000725805_05460, GCA_000725805_05632, GCA_000725805_05666, GCA_000725805_06329, GCA_000725805_06330, GCA_000725805_06619, GCA_000725805_06725, GCA_000725805_07628, GCA_000725805_07629, GCA_000725805_07630, GCA_000725805_07631, GCA_000725805_07632, GCA_000725805_07633, GCA_000725805_07644
Isoprenoid biosynthetic process: GCA_000725805_00589, GCA_000725805_00968, GCA_000725805_01929, GCA_000725805_04582, GCA_000725805_05458, GCA_000725805_05460, GCA_000725805_05632, GCA_000725805_05666, GCA_000725805_06329, GCA_000725805_06330, GCA_000725805_06619, GCA_000725805_06725, GCA_000725805_07628, GCA_000725805_07629, GCA_000725805_07630, GCA_000725805_07631, GCA_000725805_07632, GCA_000725805_07633, GCA_000725805_07644
Isoprene biosynthesis, and Polyprenol metabolic process: GCA_000725805_00589, GCA_000725805_00968, GCA_000725805_01929, GCA_000725805_04582, GCA_000725805_05458, GCA_000725805_05460, GCA_000725805_05632, GCA_000725805_05666, GCA_000725805_06329, GCA_000725805_06330, GCA_000725805_06619, GCA_000725805_06725, GCA_000725805_07644
Isopentenyl diphosphate biosynthetic process, methylerythritol 4-phosphate pathway: GCA_000725805_01929, GCA_000725805_05458, GCA_000725805_05460, GCA_000725805_05632, GCA_000725805_06329, GCA_000725805_06330, GCA_000725805_06619
Polyprenyl synthetase, and Polyprenol metabolic process: GCA_000725805_00589, GCA_000725805_00968, GCA_000725805_04582, GCA_000725805_05666, GCA_000725805_06725, GCA_000725805_07644
GHMP kinases C terminal , and Acyltransferase activity, acyl groups converted into alkyl on transfer: GCA_000725805_07628, GCA_000725805_07629, GCA_000725805_07630, GCA_000725805_07632, GCA_000725805_07633
Mixed, incl. Carotenoid biosynthetic process, and CDP-diacylglycerol-glycerol-3-phosphate 3-phosphatidyltransferase activity: GCA_000725805_00971, GCA_000725805_00972, GCA_000725805_00973, GCA_000725805_00974, GCA_000725805_00975, GCA_000725805_00978, GCA_000725805_00979, GCA_000725805_00980, GCA_000725805_00981, GCA_000725805_00982, GCA_000725805_00983, GCA_000725805_00984
Mixed, incl. Carotenoid biosynthetic process, and Lipid droplet: GCA_000725805_00978, GCA_000725805_00979, GCA_000725805_00980, GCA_000725805_00981, GCA_000725805_00982, GCA_000725805_00983, GCA_000725805_00984
CDP-diacylglycerol-glycerol-3-phosphate 3-phosphatidyltransferase activity, and Extracellular polysaccharide metabolic process: GCA_000725805_00971, GCA_000725805_00972, GCA_000725805_00973, GCA_000725805_00974, GCA_000725805_00975
Mixed, incl. Sesquiterpenoid and triterpenoid biosynthesis, and Terpene metabolic process: GCA_000725805_00158, GCA_000725805_00463, GCA_000725805_00908, GCA_000725805_00909, GCA_000725805_02134, GCA_000725805_04421, GCA_000725805_04716, GCA_000725805_04837, GCA_000725805_05922, GCA_000725805_05923, GCA_000725805_06130, GCA_000725805_06131, GCA_000725805_06132, GCA_000725805_07024, GCA_000725805_07112, GCA_000725805_07113, GCA_000725805_07114, GCA_000725805_07120, GCA_000725805_07121
Mixed, incl. Sesquiterpenoid and triterpenoid biosynthesis, and Terpene metabolic process: GCA_000725805_00158, GCA_000725805_02134, GCA_000725805_04421, GCA_000725805_04837, GCA_000725805_05922, GCA_000725805_05923, GCA_000725805_06130, GCA_000725805_06131, GCA_000725805_06132, GCA_000725805_07024, GCA_000725805_07120, GCA_000725805_07121
Sesquiterpenoid and triterpenoid biosynthesis, and Geranylgeranyl diphosphate metabolic process: GCA_000725805_04421, GCA_000725805_04837, GCA_000725805_05922, GCA_000725805_05923, GCA_000725805_07024, GCA_000725805_07121
Carboxyl transferase domain, and Biotin carboxylase activity: GCA_000725805_04533, GCA_000725805_05754, GCA_000725805_05756, GCA_000725805_05762, GCA_000725805_06238, GCA_000725805_06239, GCA_000725805_07601
Mostly uncharacterized, incl. HIT domain, and CutC family: GCA_000725805_00139, GCA_000725805_00140, GCA_000725805_00141, GCA_000725805_01241, GCA_000725805_01243, GCA_000725805_01244, GCA_000725805_01245, GCA_000725805_01246, GCA_000725805_01966, GCA_000725805_04135, GCA_000725805_04136, GCA_000725805_04137, GCA_000725805_04138, GCA_000725805_04139, GCA_000725805_04140, GCA_000725805_04143, GCA_000725805_04144, GCA_000725805_04145, GCA_000725805_04903, GCA_000725805_04904, GCA_000725805_04905, GCA_000725805_04907, GCA_000725805_04927
Mostly uncharacterized, incl. SEC-C motif, and MT0933-like antitoxin protein: GCA_000725805_00139, GCA_000725805_00140, GCA_000725805_00141, GCA_000725805_01241, GCA_000725805_01243, GCA_000725805_01244, GCA_000725805_01245, GCA_000725805_01246, GCA_000725805_01966, GCA_000725805_04903, GCA_000725805_04904, GCA_000725805_04905, GCA_000725805_04907
Fumarylacetoacetate (FAA) hydrolase family, and Metallo-beta-lactamase superfamily: GCA_000725805_00139, GCA_000725805_00140, GCA_000725805_00141, GCA_000725805_01241, GCA_000725805_04907
